Pathway: Tryptophan metabolism - Photorhabdus akhurstii
KEGG pathway pakh00380
Organism: Photorhabdus akhurstii (Prokaryotes > Bacteria > Enterobacteria > Photorhabdus)
The steps and any description are KEGG's general ones. This genome's genes are matched to them by orthology.
Class: Metabolism > Amino acid metabolism

Reactions:
* L-Tryptophan => L-Formylkynurenine. L-Tryptophan + Oxygen <=> L-Formylkynurenine (R00678, EC 1.13.11.11). Catalysed by tryptophan 2,3-dioxygenase: B0X70_07370.
* L-Tryptophan => Indole. L-Tryptophan + H2O <=> Indole + Pyruvate + Ammonia (R00673, EC 4.1.99.1). Catalysed by tryptophanase: B0X70_04445.
* 3-Hydroxyanthranilate => Cinnavalininate. 2 3-Hydroxyanthranilate + 4 Oxygen <=> Cinnavalininate + 2 Superoxide + 2 Hydrogen peroxide + 2 H+ (R02670, EC 1.11.1.6). Catalysed by catalase: B0X70_15715.
* Indole-3-acetaldehyde => Indole-3-acetate. Indole-3-acetaldehyde + NAD+ + H2O <=> Indole-3-acetate + NADH + H+ (R02678, EC 1.2.1.3). Catalysed by aldehyde dehydrogenase (NAD+): B0X70_18620.
* (Indol-3-yl)acetamide => Indole-3-acetate. (Indol-3-yl)acetamide + H2O <=> Indole-3-acetate + Ammonia (R03096, EC 3.5.1.4). Catalysed by amidase: B0X70_11800.
* 3-Indoleacetonitrile => Indole-3-acetate. 3-Indoleacetonitrile + 2 H2O <=> Indole-3-acetate + Ammonia (R03093, EC 3.5.5.1). Catalysed by nitrilase: B0X70_06225, B0X70_11505, B0X70_12325.
* 2-Oxoadipate => Glutaryl-CoA. 2-Oxoadipate + CoA + NAD+ <=> Glutaryl-CoA + CO2 + NADH + H+ (R01933, EC 1.2.1.-). Catalysed by dihydrolipoyl dehydrogenase: B0X70_18245; 2-oxoglutarate dehydrogenase E2 component (dihydrolipoamide succinyltransferase): B0X70_07345.
* Crotonoyl-CoA => (S)-3-Hydroxybutanoyl-CoA. (S)-3-Hydroxybutanoyl-CoA <=> Crotonoyl-CoA + H2O (R03026, EC 4.2.1.17). Catalysed by 3-hydroxyacyl-CoA dehydrogenase / enoyl-CoA hydratase / 3-hydroxybutyryl-CoA epimerase: B0X70_16545; 3-hydroxyacyl-CoA dehydrogenase / enoyl-CoA hydratase / 3-hydroxybutyryl-CoA epimerase / enoyl-CoA isomerase: B0X70_22310.
* (S)-3-Hydroxybutanoyl-CoA => Acetoacetyl-CoA. (S)-3-Hydroxybutanoyl-CoA + NAD+ <=> Acetoacetyl-CoA + NADH + H+ (R01975, EC 1.1.1.35). Catalysed by 3-hydroxyacyl-CoA dehydrogenase / enoyl-CoA hydratase / 3-hydroxybutyryl-CoA epimerase: B0X70_16545; 3-hydroxyacyl-CoA dehydrogenase / enoyl-CoA hydratase / 3-hydroxybutyryl-CoA epimerase / enoyl-CoA isomerase: B0X70_22310.
* 5-Hydroxyindoleacetaldehyde => 5-Hydroxyindoleacetate. 5-Hydroxyindoleacetaldehyde + NAD+ + H2O <=> 5-Hydroxyindoleacetate + H+ + NADH (R04903, EC 1.2.1.3). Catalysed by aldehyde dehydrogenase (NAD+): B0X70_18620.
